Organism: Peribacillus loiseleuriae. Proteins placed by automatic annotation (unreviewed entries).

Sub-pathway: L-cysteine from L-serine
Step 1 of 2: serine O-acetyltransferase (EC 2.3.1.30). Genes: AC625_00470 (A0A0K9GNN5)
  L-serine + acetyl-CoA = O-acetyl-L-serine + CoA [RHEA:24560]
Step 2 of 2: cysteine synthase (EC 2.5.1.47). Genes: AC625_00315 (A0A0K9GPH3)
  O-acetyl-L-serine + hydrogen sulfide = L-cysteine + acetate [RHEA:14829]

Pathway: L-cysteine biosynthesis (amino-acid biosynthesis) in Peribacillus loiseleuriae.
